Pathway: Cobalamin transport and metabolism - Jiella pelagia
KEGG pathway jie04980
Organism: Jiella pelagia (Prokaryotes > Bacteria > Alphaproteobacteria > Jiella)
Derived from the reference map by orthology, which does not show that the pathway is active here.
Only part of this genome's gene assignments is listed here.
Class: Organismal Systems > Digestive system

Interactions and regulation (reference wiring, genes placed by orthology)
- Cobamide coenzyme activates scpA.

Genes
- scpA (OH818_19145): methylmalonyl-CoA mutase [K01847; EC 5.4.99.2]
